Proteasome - Natrinema pellirubrum
KEGG pathway npe03050
Organism: Natrinema pellirubrum (Prokaryotes > Archaea > Methanobacteriota > Natrinema)
Derived from the reference map by orthology, which does not show that the pathway is active here.
Class: Genetic Information Processing > Folding, sorting and degradation

The proteasome is a protein-destroying apparatus involved in many essential cellular functions, such as regulation of cell cycle, cell differentiation, signal transduction pathways, antigen processing for appropriate immune responses, stress signaling, inflammatory responses, and apoptosis. It is capable of degrading a variety of cellular proteins in a rapid and timely fashion and most substrate proteins are modified by ubiquitin before their degradation by the proteasome. The proteasome is a large protein complex consisting of a proteolytic core called the 20S particle and ancillary factors that regulate its activity in various ways. The most common form is the 26S proteasome containing one 20S core particle and two 19S regulatory particles that enable the proteasome to degrade ubiquitinated proteins by an ATP-dependent mechanism. Another form is the immunoproteasome containing two 11S regulatory particles, PA28 alpha and PA28 beta, which are induced by interferon gamma under the conditions of intensified immune response. Other regulatory particles include PA28 gamma and PA200. Although PA28 gamma also belongs to a family of activators of the 20S proteasome, it is localized within the nucleus and forms a homoheptamer. PA28 gamma has been implicated in the regulation of cell cycle progression and apoptosis. PA200 has been identified as a large nuclear protein that stimulates proteasomal hydrolysis of peptides.

## Genes
- Natpe_0359: 26S proteasome subunit P45 family [K03420]
- Natpe_2784: 26S proteasome subunit P45 family [K03420]
- Natpe_1510: proteasome endopeptidase complex, archaeal, alpha subunit [K03432; EC 3.4.25.1]
- Natpe_2518: proteasome endopeptidase complex, archaeal, alpha subunit [K03432; EC 3.4.25.1]
- Natpe_1509: proteasome endopeptidase complex, archaeal, beta subunit [K03433; EC 3.4.25.1]
- Natpe_2576: proteasome endopeptidase complex, archaeal, beta subunit [K03433; EC 3.4.25.1]
